Organism: Spirodela polyrhiza
Source: MapMan bin assignment (MapMan store resource 545)

Genes assigned to this bin (1):
- spipo10g0001000

MapMan bin: Secondary metabolism > terpenoids > cycloartenol biosynthesis > cycloartenol synthase
Identifier: 9.1.5.3
Parent bin: Secondary metabolism > terpenoids > cycloartenol biosynthesis
